# Coenzyme metabolism > FMN/FAD biosynthesis > riboflavin synthase (RibC)

Organism: Cucumis sativus L.
Source: MapMan bin assignment (PLAZA 5.0)

Genes assigned to this bin (2):
- CsaV3_6G013000
- CsaV3_6G012940

Identifier: 7.10.8
Parent bin: Coenzyme metabolism > FMN/FAD biosynthesis
